A KEGG organism pathway
Organism: Enterococcus gallinarum (Prokaryotes > Bacteria > Bacilli > Enterococcus)
Genes are placed on KEGG's reference pathway by orthology. The organism may not use every step.

Genes:
mfd (AL523_03555): transcription-repair coupling factor [K03723; EC 5.6.2.4]
AL523_14405: excinuclease ABC subunit UvrA [K03701]
AL523_14410: excinuclease ABC subunit UvrB [K03702]
AL523_05830: excinuclease ABC subunit UvrC [K03703]
AL523_14710: nucleotide excision repair endonuclease [K03703]
pcrA (AL523_14275): DNA helicase PcrA [K03657; EC 5.6.2.4]
AL523_09170: ATP-dependent DNA helicase IV [K03657; EC 5.6.2.4]
AL523_14585: DNA helicase [K03657; EC 5.6.2.4]
AL523_12535: ATP-dependent helicase [K03657; EC 5.6.2.4]
polA (AL523_14160): DNA polymerase I [K02335; EC 2.7.7.7]
ligA (AL523_14270): NAD-dependent DNA ligase LigA [K01972; EC 6.5.1.2]
AL523_12380: ATP-dependent DNA helicase [K10844; EC 5.6.2.3]

This pathway is Nucleotide excision repair - Enterococcus gallinarum.
KEGG pathway ega03420
Class: Genetic Information Processing > Replication and repair

Nucleotide excision repair (NER) is a mechanism to recognize and repair bulky DNA damage caused by compounds, environmental carcinogens, and exposure to UV-light. In humans hereditary defects in the NER pathway are linked to at least three diseases: xeroderma pigmentosum (XP), Cockayne syndrome (CS), and trichothiodystrophy (TTD). The repair of damaged DNA involves at least 30 polypeptides within two different sub-pathways of NER known as transcription-coupled repair (TCR-NER) and global genome repair (GGR-NER). TCR refers to the expedited repair of lesions located in the actively transcribed strand of genes by RNA polymerase II (RNAP II). In GGR-NER the first step of damage recognition involves XPC-hHR23B complex together with XPE complex (in prokaryotes, uvrAB complex). The following steps of GGR-NER and TCR-NER are similar.
